Citrate cycle (TCA cycle) in Pandoraea commovens
Subsystem of 2508289.5 (emmamglass/ProbioticsAndWomensHealth), a genome-scale metabolic model of Pandoraea commovens. It holds 13 reactions and 29 genes.
The model file names no subsystems; reactions are grouped by the subsystem or pathway that their identifiers have in BiGG, VMH, KEGG or MetaCyc, so a group may be only a fragment of its pathway.
Gene identifiers with a prefix, such as pspu:NA29_19010, appear to be sequence matches in KEGG and can belong to other species.

1. Malate Dehydrogenase (Nad) (rxn34245_c), EC 1.1.1.299, 1.1.1.37
   L-Malate + NAD ⇌ NADH + Oxaloacetate + H+  (cytosol)
   Genes: pspu:NA29_19010

2. Citrate Synthase (rxn34204_c), EC 2.3.3.1, 2.3.3.16, 2.3.3.3
   Oxaloacetate + H2O + Acetyl-CoA → Citrate + CoA + H+  (cytosol)
   Genes: pspu:NA29_16495 or pspu:NA29_21180 or pspu:NA29_18975 or pmeg:FNZ07_11870 or bcai:K788_0002072

3. Aconitate Hydratase (rxn33231_c), EC 4.2.1.3, 4.2.1.4
   Citrate ⇌ H2O + cis-Aconitate  (cytosol)
   Genes: dex:HWD60_11570 or pspu:NA29_19020 or pspu:NA29_12910

4. Aconitate Hydratase, Cytoplasmic, Putative / Citrate Hydro-Lyase/Aconitase, Putative (rxn34304_c), EC 4.2.1.3
   H2O + cis-Aconitate ⇌ Isocitrate  (cytosol)
   Genes: dex:HWD60_11570 or pspu:NA29_19020 or pspu:NA29_12910

5. Isocitrate:Nadp+ Oxidoreductase (rxn32171_c), EC 1.1.1.42
   NADP + Isocitrate ⇌ NADPH + H+ + Oxalosuccinate  (cytosol)
   Genes: pspu:NA29_11260 or pspu:NA29_24140

6. IDH (ambiguous) (rxn25051_c), EC 1.1.1.42, 4.1.1.-
   Oxalosuccinate + H+ → CO2 + 2-Oxoglutarate  (cytosol)
   Genes: pspu:NA29_11260 or pspu:NA29_24140

7. 2-Oxoglutarate Dehydrogenase E1 Component, Putative / Oxoglutarate Decarboxylase, Putative / Alpha-Ketoglutaric Dehydrogenase, Putative (rxn31217_c), EC 1.2.4.2
   TPP + 2-Oxoglutarate + H+ → 3-Carboxy-1-hydroxypropyl-ThPP + CO2  (cytosol)
   Genes: pspu:NA29_13955

8. 2-oxoglutarate dehydrogenase E1 component, putative / oxoglutarate decarboxylase, putative / alpha-ketoglutaric dehydrogenase, putative (rxn31243_c), EC 1.2.4.2
   Enzyme N6-(lipoyl)lysine + 3-Carboxy-1-hydroxypropyl-ThPP ⇌ TPP + S-Succinyldihydrolipoamide-E  (cytosol)
   Genes: pspu:NA29_13955

9. 2-oxoacid dehydrogenase family protein (rxn31235_c), EC 2.3.1.61
   Dihydrolipoamide-E + Succinyl-CoA ⇌ S-Succinyldihydrolipoamide-E + CoA  (cytosol)
   Genes: pspu:NA29_13960

10. Complex_II (rxn30643_c), EC 1.3.5.1
   Q + Succinate ⇌ QH2 + Fumarate  (cytosol)
   Genes: caba:SBC2_75270 or pspu:NA29_12925 or pspu:NA29_12935 or pspu:NA29_12030 or pspu:NA29_18985 or lhk:LHK_02418 or pspu:NA29_18990 or proc:Ptc2401_00231 or pspu:NA29_18995 or pspu:NA29_19000

11. Fumarate Hydratase (rxn33856_c), EC 4.2.1.2
   L-Malate ⇌ H2O + Fumarate  (cytosol)
   Genes: pspu:NA29_04105 or ccv:CCV52592_0433 or pox:MB84_09345

12. Succinate Thiokinase (rxn28991_c), EC 6.2.1.5
   ATP + CoA + Succinate ⇌ ADP + Phosphate + Succinyl-CoA  (cytosol)
   Genes: pox:MB84_00860 or pspu:NA29_00615

13. Pyruvic Carboxylase (rxn28116_c), EC 6.4.1.1
   ATP + Pyruvate + H2CO3 → ADP + Phosphate + Oxaloacetate + H+  (cytosol)
   Genes: psez:HME7025_01739

Genes: pspu:NA29_13960, pspu:NA29_16495, pspu:NA29_21180, pspu:NA29_18975, pmeg:FNZ07_11870, bcai:K788_0002072, pspu:NA29_19010, pspu:NA29_13955, caba:SBC2_75270, pspu:NA29_12925, pspu:NA29_12935, pspu:NA29_12030, pspu:NA29_18985, lhk:LHK_02418, pspu:NA29_18990, proc:Ptc2401_00231, pspu:NA29_18995, pspu:NA29_19000, dex:HWD60_11570, pspu:NA29_19020, pspu:NA29_12910, pspu:NA29_04105, ccv:CCV52592_0433, pox:MB84_09345, pox:MB84_00860, pspu:NA29_00615, psez:HME7025_01739, pspu:NA29_11260, pspu:NA29_24140